DUMP biosynthesis in Leersia perrieri

Class: Pyrimidine metabolism. Proteins placed by automatic annotation (unreviewed entries).

Sub-pathway: dUMP from dCTP (dUTP route)
Step 2 of 2: dUTP diphosphatase (EC 3.6.1.23). Genes: LPERR03G23960 (A0A0D9VX92)
  dUTP + H2O = dUMP + diphosphate + H(+) [RHEA:10248]
